# Biosynthesis of various plant secondary metabolites - Deinococcus superficialis VB343
KEGG pathway dsj00999
Organism: Deinococcus superficialis VB343 (Prokaryotes > Bacteria > Deinococcota > Deinococcales)
The steps and any description are KEGG's general ones. This genome's genes are matched to them by orthology.
Only part of this genome's gene assignments is listed here.
Class: Metabolism > Biosynthesis of other secondary metabolites

[Reactions]
L-Methionine => S-Adenosyl-L-methionine. Orthophosphate + Diphosphate + S-Adenosyl-L-methionine <=> ATP + L-Methionine + H2O (R00177, EC 2.5.1.6). Catalysed by S-adenosylmethionine synthetase: metK (ACINK0_02695).
